Glycerolipid metabolism in Rhodinocichla rosea

Class: Lipid metabolism. Proteins placed by automatic annotation (unreviewed entries).

Member: diacylglycerol kinase (ATP) (EC 2.7.1.107). Genes: Dgkd (RHOROS_R11605, A0A7K8S8T2)
  a 1,2-diacyl-sn-glycerol + ATP = a 1,2-diacyl-sn-glycero-3-phosphate + ADP + H(+) [RHEA:10272]
  1,2-di-(9Z-octadecenoyl)-sn-glycerol + ATP = 1,2-di-(9Z-octadecenoyl)-sn-glycero-3-phosphate + ADP + H(+) [RHEA:40327]
Member: diacylglycerol kinase (ATP) (EC 2.7.1.107). Genes: Dgke (RHOROS_R14131, A0A7K8RUF6)
  a 1,2-diacyl-sn-glycerol + ATP = a 1,2-diacyl-sn-glycero-3-phosphate + ADP + H(+) [RHEA:10272]
  1,2-di-(9Z-octadecenoyl)-sn-glycerol + ATP = 1,2-di-(9Z-octadecenoyl)-sn-glycero-3-phosphate + ADP + H(+) [RHEA:40327]
  1-octadecanoyl-2-(9Z,12Z)-octadecadienoyl-sn-glycerol + ATP = 1-octadecanoyl-2-(9Z,12Z-octadecadienoyl)-sn-glycero-3-phosphate + ADP + H(+) [RHEA:40339]
  1-hexadecanoyl-2-(5Z,8Z,11Z,14Z-eicosatetraenoyl)-sn-glycerol + ATP = 1-hexadecanoyl-2-(5Z,8Z,11Z,14Z-eicosatetraenoyl)-sn-glycero-3-phosphate + ADP + H(+) [RHEA:40335]
  1,2-di-(5Z,8Z,11Z,14Z)-eicosatetraenoyl-sn-glycerol + ATP = 1,2-di-(5Z,8Z,11Z,14Z)-eicosatetraenoyl-sn-glycero-3-phosphate + ADP + H(+) [RHEA:40351]
  1-eicosanoyl-2-(5Z,8Z,11Z,14Z)-eicosatetraenoyl-sn-glycerol + ATP = 1-eicosanoyl-2-(5Z,8Z,11Z,14Z)-eicosatetraenoyl-sn-glycero-3-phosphate + ADP + H(+) [RHEA:40331]
  1,2-di-(9Z,12Z-octadecadienoyl)-sn-glycerol + ATP = 1,2-di-(9Z,12Z-octadecadienoyl)-sn-glycero-3-phosphate + ADP + H(+) [RHEA:40355]
Member: diacylglycerol kinase (ATP) (EC 2.7.1.107); acylglycerol kinase (EC 2.7.1.94); ceramide kinase (EC 2.7.1.138). Genes: Agk (RHOROS_R09603, A0A7K8RN04)
  a 1,2-diacyl-sn-glycerol + ATP = a 1,2-diacyl-sn-glycero-3-phosphate + ADP + H(+) [RHEA:10272]
  1,2-di-(9Z-octadecenoyl)-sn-glycerol + ATP = 1,2-di-(9Z-octadecenoyl)-sn-glycero-3-phosphate + ADP + H(+) [RHEA:40327]
  1-(9Z-octadecenoyl)-sn-glycerol + ATP = 1-(9Z-octadecenoyl)-sn-glycero-3-phosphate + ADP + H(+) [RHEA:41079]
  1-hexadecanoyl-sn-glycerol + ATP = 1-hexadecanoyl-sn-glycero-3-phosphate + ADP + H(+) [RHEA:43308]
  N-(hexanoyl)sphing-4-enine + ATP = N-hexanoylsphing-4-enine 1-phosphate + ADP + H(+) [RHEA:43312]
  2-(5Z,8Z,11Z,14Z-eicosatetraenoyl)-glycerol + ATP = 2-(5Z,8Z,11Z,14Z-eicosatetraenoyl)-sn-glycero-3-phosphate + ADP + H(+) [RHEA:43316]
  a 2-acylglycerol + ATP = a 2-acyl-sn-glycerol 3-phosphate + ADP + H(+) [RHEA:39847]
  a monoacylglycerol + ATP = a monoacyl-sn-glycero-3-phosphate + ADP + H(+) [RHEA:19293]
  an N-acylsphing-4-enine + ATP = an N-acylsphing-4-enine 1-phosphate + ADP + H(+) [RHEA:17929]
  a 1-acyl-sn-glycerol + ATP = a 1-acyl-sn-glycero-3-phosphate + ADP + H(+) [RHEA:33747]
  1-(5Z,8Z,11Z,14Z-eicosatetraenoyl)-sn-glycerol + ATP = 1-(5Z,8Z,11Z,14Z-eicosatetraenoyl)-sn-glycero-3-phosphate + ADP + H(+) [RHEA:43328]
Member: diacylglycerol kinase (ATP) (EC 2.7.1.107). Genes: Dgki (RHOROS_R09602, A0A7K8RMW0)
  1,2-di-(9Z-octadecenoyl)-sn-glycerol + ATP = 1,2-di-(9Z-octadecenoyl)-sn-glycero-3-phosphate + ADP + H(+) [RHEA:40327]
  a 1,2-diacyl-sn-glycerol + ATP = a 1,2-diacyl-sn-glycero-3-phosphate + ADP + H(+) [RHEA:10272]
  1-octadecanoyl-2-(5Z,8Z,11Z,14Z-eicosatetraenoyl)-sn-glycerol + ATP = 1-octadecanoyl-2-(5Z,8Z,11Z,14Z-eicosatetraenoyl)-sn-glycero-3-phosphate + ADP + H(+) [RHEA:40323]
Member: diacylglycerol kinase (ATP) (EC 2.7.1.107). Genes: Dgkb (RHOROS_R01269, A0A7K8SBH3)
  1,2-di-(9Z-octadecenoyl)-sn-glycerol + ATP = 1,2-di-(9Z-octadecenoyl)-sn-glycero-3-phosphate + ADP + H(+) [RHEA:40327]
  a 1,2-diacyl-sn-glycerol + ATP = a 1,2-diacyl-sn-glycero-3-phosphate + ADP + H(+) [RHEA:10272]
  1-octadecanoyl-2-(5Z,8Z,11Z,14Z-eicosatetraenoyl)-sn-glycerol + ATP = 1-octadecanoyl-2-(5Z,8Z,11Z,14Z-eicosatetraenoyl)-sn-glycero-3-phosphate + ADP + H(+) [RHEA:40323]
  1,2-didecanoyl-sn-glycerol + ATP = 1,2-didecanoyl-sn-glycero-3-phosphate + ADP + H(+) [RHEA:43428]
Member: diacylglycerol kinase (ATP) (EC 2.7.1.107); alkylglycerol kinase (EC 2.7.1.93). Genes: Dgkz (RHOROS_R12263, A0A7K8RFA8)
  1,2-di-(9Z-octadecenoyl)-sn-glycerol + ATP = 1,2-di-(9Z-octadecenoyl)-sn-glycero-3-phosphate + ADP + H(+) [RHEA:40327]
  a 1,2-diacyl-sn-glycerol + ATP = a 1,2-diacyl-sn-glycero-3-phosphate + ADP + H(+) [RHEA:10272]
  1-octadecanoyl-2-(5Z,8Z,11Z,14Z-eicosatetraenoyl)-sn-glycerol + ATP = 1-octadecanoyl-2-(5Z,8Z,11Z,14Z-eicosatetraenoyl)-sn-glycero-3-phosphate + ADP + H(+) [RHEA:40323]
  1,2-didecanoyl-sn-glycerol + ATP = 1,2-didecanoyl-sn-glycero-3-phosphate + ADP + H(+) [RHEA:43428]
  1-O-hexadecyl-2-acetyl-sn-glycerol + ATP = 1-O-hexadecyl-2-acetyl-sn-glycero-3-phosphate + ADP + H(+) [RHEA:41676]
  1-O-alkyl-2-acyl-sn-glycerol + ATP = 1-O-alkyl-2-acyl-sn-glycero-3-phosphate + ADP + H(+) [RHEA:44072]
  1-O-hexadecyl-sn-glycerol + ATP = 1-O-hexadecyl-sn-glycero-3-phosphate + ADP + H(+) [RHEA:41672]
  a 1-O-alkyl-sn-glycerol + ATP = a 1-O-alkyl-sn-glycero-3-phosphate + ADP + H(+) [RHEA:16937]
  1-O-hexadecyl-2-(5Z,8Z,11Z,14Z-eicosatetraenoyl)-sn-glycerol + ATP = 1-O-hexadecyl-2-(5Z,8Z,11Z,14Z-eicosatetraenoyl)-sn-glycero-3-phosphate + ADP + H(+) [RHEA:40403]
  1-hexadecanoyl-2-(9Z-octadecenoyl)-sn-glycerol + ATP = 1-hexadecanoyl-2-(9Z-octadecenoyl)-sn-glycero-3-phosphate + ADP + H(+) [RHEA:43416]
  1-O-hexadecyl-2-(9Z-octadecenoyl)-sn-glycerol + ATP = 1-O-hexadecyl-2-(9Z-octadecenoyl)-sn-glycero-3-phosphate + ADP + H(+) [RHEA:40407]
  1-hexadecanoyl-2-(5Z,8Z,11Z,14Z-eicosatetraenoyl)-sn-glycerol + ATP = 1-hexadecanoyl-2-(5Z,8Z,11Z,14Z-eicosatetraenoyl)-sn-glycero-3-phosphate + ADP + H(+) [RHEA:40335]
  1-eicosanoyl-2-(5Z,8Z,11Z,14Z)-eicosatetraenoyl-sn-glycerol + ATP = 1-eicosanoyl-2-(5Z,8Z,11Z,14Z)-eicosatetraenoyl-sn-glycero-3-phosphate + ADP + H(+) [RHEA:40331]
  1,2-di-(5Z,8Z,11Z,14Z)-eicosatetraenoyl-sn-glycerol + ATP = 1,2-di-(5Z,8Z,11Z,14Z)-eicosatetraenoyl-sn-glycero-3-phosphate + ADP + H(+) [RHEA:40351]
  1-octadecanoyl-2-(4Z,7Z,10Z,13Z,16Z,19Z-docosahexaenoyl)-sn-glycerol + ATP = 1-octadecanoyl-2-(4Z,7Z,10Z,13Z,16Z,19Z-docosahexaenoyl)-sn-glycero-3-phosphate + ADP + H(+) [RHEA:40359]
  1-octadecanoyl-2-(9Z-octadecenoyl)-sn-glycerol + ATP = 1-octadecanoyl-2-(9Z-octadecenoyl)-sn-glycero-3-phosphate + ADP + H(+) [RHEA:43424]
  1-(9Z-octadecenoyl)-2-hexadecanoyl-sn-glycerol + ATP = 1-(9Z)-octadecenoyl-2-hexadecanoyl-sn-glycero-3-phosphate + ADP + H(+) [RHEA:43420]
  1,2-ditetradecanoyl-sn-glycerol + ATP = 1,2-ditetradecanoyl-sn-glycero-3-phosphate + ADP + H(+) [RHEA:43444]
